EMBL GEMs Kaistia adipata DSM 17808: TCA cycle
Organism: Kaistia adipata DSM 17808
3 reactions and 5 genes.
The model file names no subsystems; reactions are grouped by the subsystem or pathway that their identifiers have in BiGG, VMH, KEGG or MetaCyc, so a group may be only a fragment of its pathway.

1. Pyruvate carboxylase, EC 6.4.1.1
   ATP + Bicarbonate + Pyruvate -> ADP + H+ + Oxaloacetate + Phosphate  (cytosol)
   Genes: WP_029075128.1

2. Pyruvate dehydrogenase (dihydrolipoamide dehydrogenase) reversible, EC 1.8.1.4
   NAD+ + Dihydrolipoamide -> H+ + NADH + Lipoamide  (cytosol)
   Genes: WP_029073726.1 or WP_029074947.1 or WP_029076909.1

3. Oxoglutarate dehydrogenase (lipoamide), EC 1.2.4.2
   2-Oxoglutarate + H+ + Lipoamide <-> CO2 + S Succinyldihydrolipoamide  (cytosol)
   Genes: WP_029074945.1